# Phenylalanine, tyrosine and tryptophan biosynthesis - Neisseria lisongii
KEGG pathway nls00400
Organism: Neisseria lisongii (Prokaryotes > Bacteria > Betaproteobacteria > Neisseria)
Genes are placed on KEGG's reference pathway by orthology. The organism may not use every step.
Class: Metabolism > Amino acid metabolism

Shikimate pathway, phosphoenolpyruvate + erythrose-4P => chorismate (module M00022, complete in this genome)
1. Phosphoenolpyruvate + D-Erythrose 4-phosphate => 2-Dehydro-3-deoxy-D-arabino-heptonate 7-phosphate. Phosphoenolpyruvate + D-Erythrose 4-phosphate + H2O <=> 2-Dehydro-3-deoxy-D-arabino-heptonate 7-phosphate + Orthophosphate (R01826, EC 2.5.1.54). Catalysed by 3-deoxy-7-phosphoheptulonate synthase: aroG (PJU73_00090).
2. 2-Dehydro-3-deoxy-D-arabino-heptonate 7-phosphate => 3-Dehydroquinate. 2-Dehydro-3-deoxy-D-arabino-heptonate 7-phosphate <=> 3-Dehydroquinate + Orthophosphate (R03083, EC 4.2.3.4). Catalysed by 3-dehydroquinate synthase: aroB (PJU73_06255).
3. 3-Dehydroquinate <=> 3-Dehydroshikimate. 3-Dehydroquinate <=> 3-Dehydroshikimate + H2O (R03084, EC 4.2.1.10). Catalysed by 3-dehydroquinate dehydratase I: aroD (PJU73_04815).
4. 3-Dehydroshikimate <=> Shikimate. Shikimate + NADP+ <=> 3-Dehydroshikimate + NADPH + H+ (R02413, EC 1.1.1.25). Catalysed by shikimate dehydrogenase: aroE (PJU73_00940).
5. Shikimate => Shikimate 3-phosphate. ATP + Shikimate <=> ADP + Shikimate 3-phosphate (R02412, EC 2.7.1.71). Catalysed by shikimate kinase: PJU73_06250.
6. Shikimate 3-phosphate <=> 5-O-(1-Carboxyvinyl)-3-phosphoshikimate. Phosphoenolpyruvate + Shikimate 3-phosphate <=> Orthophosphate + 5-O-(1-Carboxyvinyl)-3-phosphoshikimate (R03460, EC 2.5.1.19). Catalysed by 3-phosphoshikimate 1-carboxyvinyltransferase: aroA (PJU73_03370).
7. 5-O-(1-Carboxyvinyl)-3-phosphoshikimate => Chorismate. 5-O-(1-Carboxyvinyl)-3-phosphoshikimate <=> Chorismate + Orthophosphate (R01714, EC 4.2.3.5). Catalysed by chorismate synthase: aroC (PJU73_00855).

Tryptophan biosynthesis, chorismate => tryptophan (module M00023, complete in this genome)
1. Chorismate => Anthranilate. Chorismate + Ammonia <=> Anthranilate + Pyruvate + H2O (R00985, EC 4.1.3.27). Catalysed by anthranilate synthase component I: trpE (PJU73_03270); anthranilate synthase component II: PJU73_04475. Alternatively: Chorismate + L-Glutamine <=> Anthranilate + Pyruvate + L-Glutamate (R00986, EC 4.1.3.27). Catalysed by anthranilate synthase component I: trpE; anthranilate synthase component II: PJU73_04475.
2. Anthranilate <=> N-(5-Phospho-D-ribosyl)anthranilate. N-(5-Phospho-D-ribosyl)anthranilate + Diphosphate <=> Anthranilate + 5-Phospho-alpha-D-ribose 1-diphosphate (R01073, EC 2.4.2.18). Catalysed by anthranilate phosphoribosyltransferase: trpD (PJU73_04465).
3. N-(5-Phospho-D-ribosyl)anthranilate <=> 1-(2-Carboxyphenylamino)-1-deoxy-D-ribulose 5-phosphate (R03509, EC 5.3.1.24). Catalysed by phosphoribosylanthranilate isomerase: PJU73_01755.
4. 1-(2-Carboxyphenylamino)-1-deoxy-D-ribulose 5-phosphate <=> Indoleglycerol phosphate. 1-(2-Carboxyphenylamino)-1-deoxy-D-ribulose 5-phosphate <=> Indoleglycerol phosphate + CO2 + H2O (R03508, EC 4.1.1.48). Catalysed by indole-3-glycerol phosphate synthase: trpC (PJU73_07370).
5. Indoleglycerol phosphate <=> L-Tryptophan. L-Serine + Indoleglycerol phosphate <=> L-Tryptophan + D-Glyceraldehyde 3-phosphate + H2O (R02722, EC 4.2.1.20). Catalysed by tryptophan synthase alpha chain: trpA (PJU73_05170); tryptophan synthase beta chain: trpB (PJU73_01780).

Phenylalanine biosynthesis, chorismate => phenylpyruvate => phenylalanine (module M00024, complete in this genome)
1. Chorismate <=> Prephenate (R01715, EC 5.4.99.5). Catalysed by chorismate mutase / prephenate dehydratase: pheA (PJU73_05460).
2. Prephenate => Phenylpyruvate. Prephenate <=> Phenylpyruvate + H2O + CO2 (R01373, EC 4.2.1.51). Catalysed by chorismate mutase / prephenate dehydratase: pheA.
3. Phenylpyruvate <=> L-Phenylalanine. L-Phenylalanine + 2-Oxoglutarate <=> Phenylpyruvate + L-Glutamate (R00694, EC 2.6.1.1, 2.6.1.57, 2.6.1.9). Catalysed by aspartate aminotransferase: PJU73_02035; histidinol-phosphate aminotransferase: hisC (PJU73_06025); aromatic-amino-acid transaminase: PJU73_01260.

Tyrosine biosynthesis, chorismate => HPP => tyrosine (module M00025, complete in this genome)
1. Chorismate <=> Prephenate. Reaction R01715 (pheA), as in step 1 of module M00024.
2. Prephenate <=> 3-(4-Hydroxyphenyl)pyruvate. Prephenate + NAD+ <=> 3-(4-Hydroxyphenyl)pyruvate + CO2 + NADH + H+ (R01728, EC 1.3.1.12). Catalysed by prephenate dehydrogenase: PJU73_07160.
3. 3-(4-Hydroxyphenyl)pyruvate <=> L-Tyrosine. L-Tyrosine + 2-Oxoglutarate <=> 3-(4-Hydroxyphenyl)pyruvate + L-Glutamate (R00734, EC 2.6.1.1, 2.6.1.57, 2.6.1.9). Catalysed by aspartate aminotransferase: PJU73_02035; histidinol-phosphate aminotransferase: hisC; aromatic-amino-acid transaminase: PJU73_01260.

Further reactions
* Prephenate => L-Arogenate. Oxaloacetate + L-Arogenate <=> L-Aspartate + Prephenate (R01731, EC 2.6.1.57). Catalysed by aromatic-amino-acid transaminase: PJU73_01260.
* L-Arogenate => L-Phenylalanine. L-Arogenate <=> L-Phenylalanine + H2O + CO2 (R00691, EC 4.2.1.51). Catalysed by chorismate mutase / prephenate dehydratase: pheA.
* Indoleglycerol phosphate <=> Indole. Indoleglycerol phosphate <=> Indole + D-Glyceraldehyde 3-phosphate (R02340, EC 4.2.1.20). Catalysed by tryptophan synthase alpha chain: trpA; tryptophan synthase beta chain: trpB.
* Indole => L-Tryptophan. L-Serine + Indole <=> L-Tryptophan + H2O (R00674, EC 4.2.1.20). Catalysed by tryptophan synthase alpha chain: trpA; tryptophan synthase beta chain: trpB.

Modules complete in this genome
* Shikimate pathway, phosphoenolpyruvate + erythrose-4P => chorismate (M00022)
* Tryptophan biosynthesis, chorismate => tryptophan (M00023)
* Phenylalanine biosynthesis, chorismate => phenylpyruvate => phenylalanine (M00024)
* Tyrosine biosynthesis, chorismate => HPP => tyrosine (M00025)
